Glycosylphosphatidylinositol-anchor biosynthesis in Otus sunia

Class: Glycolipid biosynthesis. Proteins placed by automatic annotation (unreviewed entries).

Member: N-acetylglucosaminylphosphatidylinositol deacetylase (EC 3.5.1.89). Genes: ENSOSUG00000013916.1 (A0A8C8BJP0)
  a 6-(N-acetyl-alpha-D-glucosaminyl)-1-(1,2-diacyl-sn-glycero-3-phospho)-1D-myo-inositol + H2O = a 6-(alpha-D-glucosaminyl)-1-(1,2-diacyl-sn-glycero-3-phospho)-1D-myo-inositol + acetate [RHEA:11660]
Member: phosphatidylinositol N-acetylglucosaminyltransferase (EC 2.4.1.198). Genes: ENSOSUG00000004143.1 (A0A8C8AHT3)
  a 1,2-diacyl-sn-glycero-3-phospho-(1D-myo-inositol) + UDP-N-acetyl-alpha-D-glucosamine = a 6-(N-acetyl-alpha-D-glucosaminyl)-1-(1,2-diacyl-sn-glycero-3-phospho)-1D-myo-inositol + UDP + H(+) [RHEA:14789]
Other members. Genes: ENSOSUG00000001435.1 (A0A8C8A6Z6), ENSOSUG00000006113.1 (A0A8C8ARF9), ENSOSUG00000006720.1 (A0A8C8ARZ7), ENSOSUG00000009185.1 (A0A8C8AY90), ENSOSUG00000011813.1 (A0A8C8B630), ENSOSUG00000011501.1 (A0A8C8BDD2), ENSOSUG00000012846.1 (A0A8C8BEE7), ENSOSUG00000014689.1 (A0A8C8BGZ0), ENSOSUG00000014631.1 (A0A8C8BQ76), ENSOSUG00000015990.1 (A0A8C8BTH9), ENSOSUG00000005690.1 (A0A8C8E8F7), ENSOSUG00000008589.1 (A0A8C8EAG2), ENSOSUG00000012402.1 (A0A8C8ED37), ENSOSUG00000014542.1 (A0A8C8EE82)
